EMBL GEMs Bacillus patagoniensis DSM 16117, a genome-scale metabolic model of Bacillus patagoniensis DSM 16117: subsystems with one or two reactions
The model file names no subsystems; reactions are grouped by the subsystem or pathway that their identifiers have in BiGG, VMH, KEGG or MetaCyc, so a group may be only a fragment of its pathway.

1 2 Propanediol Catabolism
- (R)-Propane-1,2-diol -> H2O + Propanal in the cytosol. R Propane 1 2 diol dehydratase, no gene assigned.
- CoA + NAD+ + Propanal <-> H+ + NADH + Propanoyl-CoA in the cytosol. Methylmalonate-semialdehyde dehydrogenase (propanol) (EC 1.2.1.87), encoded by WP_078391256.1.

Benzoate degradation
- CoA + 3-Oxoadipyl-CoA -> Acetyl-CoA + Succinyl-CoA in the cytosol. 3-oxoadipyl-CoA thiolase (EC 2.3.1.174), encoded by WP_078394009.1.

Urea cycle and metabolism of amino groups
- 4-Aminobutanal + H2O + NADP+ -> 4-Aminobutanoate + 2 H+ + NADPH in the cytosol. 4-Aminobutyraldehyde:NAD+ oxidoreductase (EC 1.2.1.3), encoded by WP_078391242.1.

Aromatic Compounds Degradation, B Ketoadipate pathway
- 4-Hydroxybenzoate + H+ + NADPH + O2 -> H2O + NADP+ + 3,4-Dihydroxybenzoate in the cytosol. 4 hydroxybenzoate NADPHoxygen oxidoreductase  3 hydroxylating (EC 1.14.13.33), encoded by WP_078392574.1.

Vitamins & Cofactor Biosynthesis
- Acyl carrier protein + H2O -> Apoprotein + H+ + Pantetheine 4'-phosphate in the cytosol. [acyl-carrier-protein] phosphodiesterase (EC 3.1.4.14), encoded by WP_078392999.1.

Propanoate metabolism
- ATP + CoA + Propionate (n-C3:0) -> AMP + Propanoyl-CoA + Diphosphate in the cytosol. Acetyl-CoA synthase (propionate) (EC 6.2.1.17), encoded by WP_078391961.1.
- ATP + Bicarbonate + Propanoyl-CoA -> ADP + H+ + (S)-Methylmalonyl-CoA + Phosphate in the cytosol. Propionyl-CoA carboxylase (EC 6.4.1.3), encoded by WP_078390809.1 or WP_078391788.1.

Pyruvate Met
- Acetyl phosphate + H2O -> Acetate + H+ + Phosphate in the cytosol. Acylphosphatase (2) (EC 3.6.1.7), encoded by WP_078390966.1.

Nucleotides
- DAMP + DATP <-> 2 DADP in the cytosol. Adenylate kinase (d form), encoded by WP_078393403.1.
- ATP + H+ + Sulfate -> Adenosine 5'-phosphosulfate + Diphosphate in the cytosol. Sulfate adenylyltransferase (EC 2.7.7.4), encoded by WP_078392492.1.

Purine metabolism (De novo)
- 5-amino-1-(5-phospho-D-ribosyl)imidazole + ATP + CO2 + H2O -> 5-amino-1-(5-phospho-D-ribosyl)imidazole-4-carboxylate + ADP + 2 H+ + Phosphate in the cytosol. Phosphoribosylaminoimidazole carboxylase  ATP dependent, encoded by WP_078394267.1 and WP_078394268.1.

Stickland Reaction
- 2-Oxoglutarate + D-Alanine <-> D-Glutamate + Pyruvate in the cytosol. D-alanine transaminase (EC 2.6.1.21), encoded by WP_078391706.1.

Redox Metabolism
- Hydrogen peroxide + Methanol -> Formaldehyde + 2 H2O in the cytosol. Peroxidase (multiple substrates) (EC 1.11.1.7), encoded by WP_078391056.1.
- Formaldehyde + H2O + NAD+ -> Formate + 2 H+ + NADH in the cytosol. Aldehyde dehydrogenase  formaldehyde  NAD (EC 1.2.1.46), encoded by WP_078392575.1 or WP_078394007.1 or WP_078394675.1.

Tryptophan metabolism
- H2O + NAD+ + Indole 3 acetaldehyde -> 2 H+ + NADH + Indole 3 acetate in the cytosol. Aldehyde dehydrogenase (indole-3-acetaldehyde, NAD) (EC 1.2.1.3), encoded by WP_078395191.1.
- 2-Oxoglutarate + L-Tryptophan <-> L-Glutamate + Indolepyruvate in the cytosol. Tryptophan transaminase (EC 2.6.1.27), encoded by WP_078390804.1 or WP_078393177.1 or WP_078393289.1.

beta-Alanine metabolism
- Beta-Alanine + Pyruvate <-> L-Alanine + Malonate semialdehyde in the cytosol. B alanine pyruvate aminotransferase (EC 2.6.1.18), no gene assigned.

Glycine, serine and threonine metabolism
- Betaine aldehyde + H2O + NAD+ -> Glycine betaine + 2 H+ + NADH in the cytosol. Betaine-aldehyde dehydrogenase (EC 1.2.1.8), encoded by WP_078394235.1.
- Glycine + H+ + Lipoylprotein -> CO2 + S Aminomethyldihydrolipoylprotein in the cytosol. Glycine-cleavage complex (EC 1.4.4.2), encoded by WP_078391710.1 and WP_078391711.1.

Alternate Carbon and Nitrogen source, Amines and Polyamines Metabolism
- Betaine aldehyde + H2O + NADP+ -> Glycine betaine + 2 H+ + NADPH in the cytosol. Betaine-aldehyde dehydrogenase (EC 1.2.1.8), encoded by WP_078394235.1.
- H2O + Choline sulfate -> Choline + H+ + Sulfate in the cytosol. CHOLINE-SULFATASE-RXN (EC 3.1.6.6), no gene assigned.

Starch and sucrose metabolism
- ATP + H2O + Cellobiose -> ADP + D-Glucose 6-phosphate + D-Glucose + H+ in the cytosol. Beta-glucoside kinase, encoded by WP_078392428.1.
- H2O + Maltose -> 2 D-Glucose in the cytosol. Alpha glucosidase (EC 3.2.1.20), encoded by WP_078393928.1.

Cellulose Metabolism
- 2 H2O + Cellulose (n=6 repeating units) -> 3 Cellobiose in the cytosol. Celluase, no gene assigned.

Other Amino Acid Metabolism
- Choline + NAD+ -> Betaine aldehyde + H+ + NADH in the cytosol. Choline dehydrogenase (EC 1.1.1.1), encoded by WP_078393525.1.
- D-Alanine + H2O + O2 -> Hydrogen peroxide + Ammonium + Pyruvate in the cytosol. D amino acid oxidase (EC 1.4.3.3), encoded by WP_078391330.1.

Other function
- Choline + FAD -> Betaine aldehyde + FADH2 in the cytosol. Choline dehydrogenase  FAD dependent (EC 1.1.99.1), encoded by WP_078394234.1.

Secondary transporters
- 2-Dehydro-3-deoxy-D-gluconate [extracellular space] + H+ [extracellular space] <-> 2-Dehydro-3-deoxy-D-gluconate [cytosol] + H+ [cytosol]. 2-dehydro-3-deoxy-D-gluconate transport via proton symport, reversible, encoded by WP_078393511.1.
- H+ [extracellular space] + D-Sorbitol [extracellular space] -> H+ [cytosol] + D-Sorbitol [cytosol]. D sorbitol transport in via proton symport, no gene assigned.

Folate biosynthesis
- Dihydroneopterin -> Glycolaldehyde + 2 Amino 4 hydroxy 6 hydroxymethyl 7 8 dihydropteridine in the cytosol. Dihydroneopterin aldolase, encoded by WP_078393359.1.
- 4-Aminobenzoate + 2 Amino 4 hydroxy 6 hydroxymethyl 7 8 dihydropteridine -> Dihydropteroate + H2O in the cytosol. Dihydropteroate synthase, encoded by WP_078393358.1.

Methane metabolism
- Formate + NAD+ -> CO2 + NADH in the cytosol. Formate dehydrogenase (EC 1.2.1.2), encoded by WP_078392341.1 and WP_078392343.1.

Energy Metabolism
- 2 Fe3+ [extracellular space] + Ubiquinol [cytosol] -> 2 Fe2+ [extracellular space] + 2 H+ [extracellular space] + Ubiquinone [cytosol]. Quinon:iron(III) oxidoreductase, no gene assigned.

Putative Transporters
- D-Galactarate [extracellular space] + H+ [extracellular space] <-> D-Galactarate [cytosol] + H+ [cytosol]. D-galactarte transport via proton symport, reversible, no gene assigned.
- H+ [extracellular space] + Phenylpropanoate [extracellular space] <-> H+ [cytosol] + Phenylpropanoate [cytosol]. 3-phenylpropionate transport via proton symport, reversible, encoded by WP_078394504.1.

One carbon pool by folate
- 5,6,7,8-Tetrahydrofolate + S Aminomethyldihydrolipoylprotein -> 5,10-Methylenetetrahydrofolate + Ammonium + Dihydrolipolprotein in the cytosol. Glycine cleavage complex (EC 2.1.2.10), encoded by WP_078391712.1 or (WP_078391712.1 and WP_078392160.1).

Glutathione metabolism
- 2 Reduced glutathione + Hydrogen peroxide -> Oxidized glutathione + 2 H2O in the cytosol. Glutathione peridoxase (EC 1.11.1.9), encoded by WP_078395155.1.

Tyrosine metabolism
- 2-Hydroxyhepta-2-4-dienedioate <-> 2-Oxohept-3-ene-1,7-dioate in the cytosol. 2-hydroxyhepta-2,4-diene-1,7-dioate isomerase, encoded by WP_078393529.1 or WP_078393668.1.
- H2O + 2-Oxohept-3-ene-1,7-dioate -> 2,4-Dihydroxyhept-2-enedioate in the cytosol. 2-oxo-hept-3-ene-1,7-dioate hydratase (EC 4.2.1.-), encoded by WP_078392570.1 or WP_078395543.1.

Glycine, serine, alanine, and threonine metabolism
- L-Homoserine + NAD+ <-> L-Aspartate 4-semialdehyde + H+ + NADH in the cytosol. HSDx (EC 1.1.1.3), encoded by WP_078390873.1.

Fatty acid elongation
- Acetyl-CoA + 20 H+ + 7 Malonyl-CoA + 14 NADPH -> 7 CO2 + 8 CoA + 6 H2O + Hexadecanoate (n-C16:0) + 14 NADP+ in the cytosol. B-ketoacyl synthetase (palmitate, n-C16:0) (EC 2.3.1.85), encoded by WP_078391532.1 and WP_078391533.1 and WP_078391759.1 and WP_078392997.1 and WP_078395273.1 and WP_078395747.1.

Channel-type facilitator
- Potassium [cytosol] + H+ [extracellular space] -> H+ [cytosol] + Potassium [extracellular space]. Potassium transport out via proton antiport, encoded by WP_078390915.1 or WP_078392401.1 or WP_078392402.1 or WP_078392404.1 or WP_078392405.1 or WP_078392407.1.

Laminarine Metabolism
- 14 H2O + Laminarin (n=30 repeat units, beta -1,3 glc) -> 15 Laminaribiose in the extracellular space. Laminarinase (extracellular), encoded by WP_078393624.1.

Inositol phosphate metabolism
- D-Glucose 6-phosphate -> 1D-myo-Inositol 1-phosphate in the cytosol. Myo Inositol 1 phosphate synthase (EC 5.5.1.4), no gene assigned.

Inositol Metabolism
- CoA + Malonate semialdehyde + NAD+ -> Acetyl-CoA + CO2 + NADH in the cytosol. Methylmalonate-semialdehyde dehydrogenase (malonic semialdehyde) (EC 1.2.1.27), encoded by WP_078391256.1.

Mannitol Metabolism
- NAD+ + D-Mannitol -> D-Fructose + H+ + NADH in the cytosol. Mannitol dehydrogenase (fructose) (EC 1.1.1.67), encoded by WP_078393918.1.
- NAD+ + D-Mannitol <-> H+ + D-Mannose + NADH in the cytosol. Mannitol dehydrogenase (EC 1.1.1.255), encoded by WP_078393918.1.

Nicotinate and nicotinamide metabolism
- H+ + Nicotinate + 5-Phospho-alpha-D-ribose 1-diphosphate -> Nicotinate D-ribonucleotide + Diphosphate in the cytosol. NAPRTase (EC 2.4.2.11), encoded by WP_078395613.1.

Other
- H+ + Ammonia <-> Ammonium in the cytosol. Ammomnium proton dissociation, spontaneous (no gene).

NAD Metabolism
- H2O + NMN -> Phosphate + N Ribosylnicotinamide C11H15N2O5 in the cytosol. Nicotinamide ribonucleotide phosphohydrolase (EC 3.1.3.5), encoded by WP_078394226.1.
- Phosphate + N Ribosylnicotinamide C11H15N2O5 <-> H+ + Nicotinamide + Alpha-D-Ribose 1-phosphate in the cytosol. Purine nucleoside phosphorylase (EC 2.4.2.1), encoded by WP_078392916.1.

Biomass and maintenance functions
- ATP + H2O -> ADP + H+ + Phosphate in the cytosol. Nucleoside-triphosphatase (ATP) (EC 3.6.4.9), encoded by WP_078390940.1 or WP_078391540.1 or WP_078393350.1.
- ATP + H2O -> ADP + H+ + Phosphate in the cytosol. ATP maintenance requirement (EC 3.6.1.15, 3.6.1.3, 3.6.1.5), spontaneous (no gene).

Photorespiration/Glyoxylate Degredation
- H+ + Oxalate -> CO2 + Formate in the cytosol. Oxalate decarboxylase (EC 4.1.1.2), no gene assigned.

TCA cycle
- ATP + Bicarbonate + Pyruvate -> ADP + H+ + Oxaloacetate + Phosphate in the cytosol. Pyruvate carboxylase (EC 6.4.1.1), encoded by WP_078390807.1 or WP_078391616.1.
- NAD+ + Dihydrolipoamide -> H+ + NADH + Lipoamide in the cytosol. Pyruvate dehydrogenase (dihydrolipoamide dehydrogenase) reversible (EC 1.8.1.4), encoded by WP_078391636.1.

Gluconeogenesis
- H+ + Pyruvate + Lipoamide -> CO2 + S-Acetyldihydrolipoamide in the cytosol. Pyruvate dehydrogenase (lipoamide) (EC 1.2.4.1), no gene assigned.
- CoA + S-Acetyldihydrolipoamide <-> Acetyl-CoA + Dihydrolipoamide in the cytosol. Pyruvate dehydrogenase (dihydrolipoamide) reversible (EC 2.3.1.12), no gene assigned.

Starch metabolism
- 399 H2O + Pullulan (n=1200 repeat units, alpha-1,4 and alph-1,6 bounds) -> 400 Maltotriose in the extracellular space. Pullulane hydrolysis by alpha-1,6 pullulanase and ?, encoded by WP_078391982.1.

Vitamin B6 metabolism
- O2 + Pyridoxine -> Hydrogen peroxide + Pyridoxal in the cytosol. Pyridoxine oxidase (EC 1.4.3.5), no gene assigned.

Raffinose Metabolism
- H2O + Raffinose -> D-Fructose + Melibiose in the cytosol. Raffinose hydrolyzing enzyme (EC 3.2.1.26), encoded by WP_078395712.1.

Alternate Carbon source
- H2O + Raffinose -> D-Fructose + Melibiose in the periplasm. Raffinose hydrolase (EC 3.2.1.26), encoded by WP_078395712.1.

Pentose and glucuronate interconversions
- ATP + D-Ribulose -> ADP + H+ + D-Ribulose 5-phosphate in the cytosol. RBK Dr (EC 2.7.1.16, 2.7.1.47), encoded by WP_078393614.1.

PEP-dependent transporter
- Phosphoenolpyruvate [cytosol] + D-Sorbitol [extracellular space] -> Pyruvate [cytosol] + D-Sorbitol 6-phosphate [cytosol]. D-sorbitol transport via PEP:Pyr PTS, no gene assigned.

Glycogen and sucrose metabolism
- H2O + Sucrose 6-phosphate -> Phosphate + Sucrose in the cytosol. Sucrose-phosphate phosphatase (EC 3.1.3.24), no gene assigned.

Oxidoreduction of electron transfer metabolites
- H+ + NADPH + Succinyl-CoA <-> CoA + NADP+ + Succinic semialdehyde in the cytosol. Succinyl-coA reductase (NADPH) (EC 1.2.1.76), encoded by WP_078390762.1.

SUCC transport
- ATP [cytosol] + H2O [cytosol] + Succinate [extracellular space] -> ADP [cytosol] + H+ [cytosol] + Phosphate [cytosol] + Succinate [cytosol]. Succinate transport via ABC system, encoded by WP_078395583.1.

Lipopolysaccharide biosynthesis
- DTDP-L-rhamnose + NADP+ <-> DTDP-4-dehydro-6-deoxy-L-mannose + H+ + NADPH in the cytosol. DTDP-4-dehydrorhamnose reductase (EC 1.1.1.133), encoded by WP_078394167.1.

Cofactor and Prosthetic Group Metabolism
- Hydrogen peroxide + Reduced thioredoxin -> 2 H2O + Oxidized thioredoxin in the cytosol. Hydrogen peroxide reductase (thioredoxin) (EC 1.11.1.16), encoded by WP_078393092.1 and WP_078395289.1.

Thiamine metabolism
- H2O + Thiamin -> 4-Amino-5-hydroxymethyl-2-methylpyrimidine + 4-Methyl-5-(2-hydroxyethyl)-thiazole + H+ in the cytosol. Thiaminase (EC 3.5.99.2), encoded by WP_078392433.1 or WP_078392478.1.

Aminosugar metabolism
- H2O + UDP-N-acetyl-D-glucosamine -> N-Acetyl-D-mannosamine + H+ + UDP in the cytosol. UDP-N-acetyl-D-glucosamine 2-epimerase (Hydrolysis) (EC 5.1.3.7), encoded by WP_078393564.1.